Organism: Microcebus murinus. Proteins placed by automatic annotation (unreviewed entries).

Sub-pathway: L-ascorbate from UDP-alpha-D-glucuronate
Step 4 of 4: L-gulonolactone oxidase (EC 1.1.3.8). Genes: LOC105877128 (A0A8B7H3I8)
  L-gulono-1,4-lactone + O2 = L-ascorbate + H2O2 + H(+) [RHEA:32363]

Pathway: L-ascorbate biosynthesis via UDP-alpha-D-glucuronate pathway (cofactor biosynthesis) in Microcebus murinus.
